# Multi-process regulation > TOR (Target Of Rapamycin) signalling > TOR kinase substrates > TOR-dependent ribosomal protein S6 kinase (S6K)

Organism: Oryza sativa ssp. indica
Source: MapMan bin assignment (PLAZA 5.0)

Genes assigned to this bin (2):
- OsR498G0305890800.01
- OsR498G0714963900.01

Identifier: 27.10.2.1
Parent bin: Multi-process regulation > TOR (Target Of Rapamycin) signalling > TOR kinase substrates
